AGORA2 Lachnospiraceae nov ERR1204058: Nucleotide interconversion
Organism: Lachnospiraceae nov ERR1204058
34 reactions and 30 genes.
Reactions are grouped by the subsystem they have in other AGORA2 strains.

- AMP + ATP <=> 2 ADP in the cytoplasm. Adenylate Kinase (EC 2.7.4.3), encoded by ERR1204058.contigs.RAST.CDS.3152.
- ATP => 3,5-cyclic AMP(1-) + Diphosphate in the cytoplasm. Adenylate Cyclase (EC 4.6.1.1), encoded by ERR1204058.contigs.RAST.CDS.1579 or ERR1204058.contigs.RAST.CDS.1500 or ERR1204058.contigs.RAST.CDS.1500 or ERR1204058.contigs.RAST.CDS.1579.
- ADPribose + Water => AMP + 2 proton + alpha-D-Ribose 5-phosphate in the cytoplasm. ADPribose Diphosphatase (EC 3.6.1.13), encoded by ERR1204058.contigs.RAST.CDS.1112 or ERR1204058.contigs.RAST.CDS.1011.
- L-aspartate + GTP + IMP => N6-(1,2-Dicarboxyethyl)-AMP + GDP + 2 proton + hydrogenphosphate in the cytoplasm. Adenylosuccinate Synthase (EC 6.3.4.4), encoded by ERR1204058.contigs.RAST.CDS.3804.
- Water + adenosine 3,5-bismonophosphate(4-) => AMP + hydrogenphosphate in the cytoplasm. 3, 5-Bisphosphate Nucleotidase (EC 3.1.3.7, 3.1.3.97), no gene assigned.
- ATP + Cytidine => ADP + CMP + proton in the cytoplasm. ATPcytidine 5-Phosphotransferase (EC 2.7.1.213, 2.7.1.48), encoded by ERR1204058.contigs.RAST.CDS.1529 or ERR1204058.contigs.RAST.CDS.3003.
- Cytidine + GTP => CMP + GDP + proton in the cytoplasm. cytidine kinase (GTP) (EC 2.7.1.213, 2.7.1.48), encoded by ERR1204058.contigs.RAST.CDS.1529 or ERR1204058.contigs.RAST.CDS.3003.
- Cytidine + ITP(3-) => CMP + proton + IDP(3-) in the cytoplasm. ITPcytidine 5-phosphotransferase (EC 2.7.4.14), encoded by ERR1204058.contigs.RAST.CDS.1293 or ERR1204058.contigs.RAST.CDS.3224 or ERR1204058.contigs.RAST.CDS.1551 or ERR1204058.contigs.RAST.CDS.3208 or ERR1204058.contigs.RAST.CDS.348 or ERR1204058.contigs.RAST.CDS.2920.
- ATP + CMP <=> ADP + CDP in the cytoplasm. Cytidylate Kinase (CMP) (EC 2.7.4.14, 2.7.4.25), encoded by ERR1204058.contigs.RAST.CDS.348 or ERR1204058.contigs.RAST.CDS.3208 or ERR1204058.contigs.RAST.CDS.2920 or ERR1204058.contigs.RAST.CDS.1551 or ERR1204058.contigs.RAST.CDS.3224 or ERR1204058.contigs.RAST.CDS.1293.
- ATP + CDP <=> ADP + CTP in the cytoplasm. Nucleoside-Diphosphate Kinase (ATP:CDP) (EC 2.7.4.6), no gene assigned.
- CTP + Reduced thioredoxin => dCTP + Water + Oxidized thioredoxin in the cytoplasm. ribonucleoside-triphosphate reductase (CTP) (EC 1.17.4.2), encoded by ERR1204058.contigs.RAST.CDS.3267 or ERR1204058.contigs.RAST.CDS.981 or ERR1204058.contigs.RAST.CDS.3722 or ERR1204058.contigs.RAST.CDS.184.
- ATP + dCMP <=> ADP + dCDP in the cytoplasm. Cytidylate Kinase (dCMP) (EC 2.7.4.13, 2.7.4.14, 2.7.4.25), encoded by ERR1204058.contigs.RAST.CDS.3224 or ERR1204058.contigs.RAST.CDS.1551 or ERR1204058.contigs.RAST.CDS.3208 or ERR1204058.contigs.RAST.CDS.348 or ERR1204058.contigs.RAST.CDS.2920 or ERR1204058.contigs.RAST.CDS.1293.
- ATP + dGMP <=> ADP + dGDP in the cytoplasm. Deoxyguanylate Kinase (dGMP:ATP) (EC 2.7.4.12, 2.7.4.13, 2.7.4.8), encoded by ERR1204058.contigs.RAST.CDS.2727 or ERR1204058.contigs.RAST.CDS.790 or ERR1204058.contigs.RAST.CDS.497.
- Deoxyuridine + hydrogenphosphate <=> 2-Deoxy-D-ribose 1-phosphate + uracil in the cytoplasm. Deoxyuridine Phosphorylase (EC 2.4.2.1, 2.4.2.2, 2.4.2.3, 2.4.2.4), encoded by ERR1204058.contigs.RAST.CDS.3869 or ERR1204058.contigs.RAST.CDS.3274 or ERR1204058.contigs.RAST.CDS.2760.
- Water + IMP + Nicotinamide adenine dinucleotide => proton + Nicotinamide adenine dinucleotide - reduced + Xanthosine 5-phosphate in the cytoplasm. IMP Dehydrogenase (EC 1.1.1.205), encoded by ERR1204058.contigs.RAST.CDS.2811 or ERR1204058.contigs.RAST.CDS.3727.
- ATP + L-glutamine + Water + Xanthosine 5-phosphate => AMP + L-glutamate + GMP + 2 proton + Diphosphate in the cytoplasm. GMP Synthase (EC 6.3.5.2), encoded by ERR1204058.contigs.RAST.CDS.614.
- ATP + GMP <=> ADP + GDP in the cytoplasm. Guanylate Kinase (GMP:ATP) (EC 2.7.4.8), encoded by ERR1204058.contigs.RAST.CDS.790 or ERR1204058.contigs.RAST.CDS.497 or ERR1204058.contigs.RAST.CDS.2727.
- dATP + GMP <=> dADP + GDP in the cytoplasm. guanylate kinase (GMPdATP) (EC 2.7.4.8), encoded by ERR1204058.contigs.RAST.CDS.2727 or ERR1204058.contigs.RAST.CDS.497 or ERR1204058.contigs.RAST.CDS.790.
- ATP + dAMP(2-) <=> ADP + dADP in the cytoplasm. ATP:AMP Phosphotransferase Ec:2.7.4.11, encoded by ERR1204058.contigs.RAST.CDS.3152.
- ATP + GDP <=> ADP + GTP in the cytoplasm. Nucleoside-Diphosphate Kinase (ATP:GDP) (EC 2.7.4.6), no gene assigned.
- ATP + UDP <=> ADP + UTP in the cytoplasm. Nucleoside-Diphosphate Kinase (ATP:UDP) (EC 2.7.4.6), no gene assigned.
- ATP + Ammonium + UTP => ADP + CTP + 2 proton + hydrogenphosphate in the cytoplasm. CTP Synthase (NH3) (EC 6.3.4.2), encoded by ERR1204058.contigs.RAST.CDS.62.
- Cytidine + UTP => CMP + proton + UDP in the cytoplasm. UTPcytidine 5-phosphotransferase (EC 2.7.1.48), encoded by ERR1204058.contigs.RAST.CDS.3003 or ERR1204058.contigs.RAST.CDS.1529.
- Reduced thioredoxin + UTP => dUTP + Water + Oxidized thioredoxin in the cytoplasm. ribonucleoside-triphosphate reductase (UTP) (EC 1.17.4.2), encoded by ERR1204058.contigs.RAST.CDS.3267 or ERR1204058.contigs.RAST.CDS.3722 or ERR1204058.contigs.RAST.CDS.981 or ERR1204058.contigs.RAST.CDS.184.
- Adenosine + hydrogenphosphate <=> Adenine + alpha-D-Ribose 1-phosphate in the cytoplasm. Purine-Nucleoside Phosphorylase (Adenosine) (EC 2.4.2.1), encoded by ERR1204058.contigs.RAST.CDS.3869 or ERR1204058.contigs.RAST.CDS.3274.
- hydrogenphosphate + xanthosine <=> alpha-D-Ribose 1-phosphate + Xanthine in the cytoplasm. Purine-Nucleoside Phosphorylase (Xanthosine) (EC 2.4.2.-, 2.4.2.1), encoded by ERR1204058.contigs.RAST.CDS.3869 or ERR1204058.contigs.RAST.CDS.3274.
- ATP + Reduced thioredoxin => dATP + Water + Oxidized thioredoxin in the cytoplasm. ribonucleoside-triphosphate reductase (ATP) (EC 1.17.4.2), encoded by ERR1204058.contigs.RAST.CDS.184 or ERR1204058.contigs.RAST.CDS.3267 or ERR1204058.contigs.RAST.CDS.3722 or ERR1204058.contigs.RAST.CDS.981.
- GTP + Reduced thioredoxin => dGTP + Water + Oxidized thioredoxin in the cytoplasm. ribonucleoside-triphosphate reductase (GTP) (EC 1.17.4.2), encoded by ERR1204058.contigs.RAST.CDS.184 or ERR1204058.contigs.RAST.CDS.3722 or ERR1204058.contigs.RAST.CDS.981 or ERR1204058.contigs.RAST.CDS.3267.
- dGTP + Water => Deoxyguanosine + triphosphate(5-) in the cytoplasm. Nucleoside triphosphate tripolyhydrolase (EC 3.1.5.1), encoded by ERR1204058.contigs.RAST.CDS.1525.
- AMP + triphosphate(5-) <=> ADP + Diphosphate in the cytoplasm. adenylate kinase (Inorganic triphosphate) (EC 2.7.4.3), encoded by ERR1204058.contigs.RAST.CDS.3152.
- dUMP + 5,10-Methylenetetrahydrofolate => 7,8-Dihydrofolate + dTMP in the cytoplasm. Thymidylate Synthase (EC 2.1.1.45), encoded by ERR1204058.contigs.RAST.CDS.3782.
- ATP + dTMP => ADP + dTDP in the cytoplasm. DTMP Kinase (EC 2.7.4.12, 2.7.4.13, 2.7.4.9), no gene assigned.
- ATP + dTDP <=> ADP + dTTP in the cytoplasm. Nucleoside-Diphosphate Kinase (ATP:dTDP) (EC 2.7.4.6), no gene assigned.
- ATP + UMP <=> ADP + UDP in the cytoplasm. UMP Kinase (EC 2.7.4.14, 2.7.4.22, 2.7.4.4), no gene assigned.